Cytoskeleton organisation > microtubular network > microtubule Tubulin heterodimer formation > gamma-Tubulin Ring Complex (gamma-TuRC)
Medicago truncatula, MapMan bin assignment (PLAZA 5.0)

Identifier: 20.1.2.1
Parent bin: Cytoskeleton organisation > microtubular network > microtubule Tubulin heterodimer formation
Child terms with annotated genes: Cytoskeleton organisation > microtubular network > microtubule Tubulin heterodimer formation > gamma-Tubulin Ring Complex (gamma-TuRC) > gamma tubulin component TUG1 (1); Cytoskeleton organisation > microtubular network > microtubule Tubulin heterodimer formation > gamma-Tubulin Ring Complex (gamma-TuRC) > component GCP2 (1); Cytoskeleton organisation > microtubular network > microtubule Tubulin heterodimer formation > gamma-Tubulin Ring Complex (gamma-TuRC) > component GCP3 (1); Cytoskeleton organisation > microtubular network > microtubule Tubulin heterodimer formation > gamma-Tubulin Ring Complex (gamma-TuRC) > component GCP4 (1); Cytoskeleton organisation > microtubular network > microtubule Tubulin heterodimer formation > gamma-Tubulin Ring Complex (gamma-TuRC) > component GCP5 (1); Cytoskeleton organisation > microtubular network > microtubule Tubulin heterodimer formation > gamma-Tubulin Ring Complex (gamma-TuRC) > component GCP6 (1); Cytoskeleton organisation > microtubular network > microtubule Tubulin heterodimer formation > gamma-Tubulin Ring Complex (gamma-TuRC) > regulatory component GCP-WD/NEDD1 (1)

Cytoskeleton organisation > microtubular network > microtubule Tubulin heterodimer formation > gamma-Tubulin Ring Complex (gamma-TuRC) > gamma tubulin component TUG1 (1):
Medtr7g117050

Cytoskeleton organisation > microtubular network > microtubule Tubulin heterodimer formation > gamma-Tubulin Ring Complex (gamma-TuRC) > component GCP2 (1):
- Medtr8g011450

Cytoskeleton organisation > microtubular network > microtubule Tubulin heterodimer formation > gamma-Tubulin Ring Complex (gamma-TuRC) > component GCP3 (1):
- Medtr7g093560

Cytoskeleton organisation > microtubular network > microtubule Tubulin heterodimer formation > gamma-Tubulin Ring Complex (gamma-TuRC) > component GCP4 (1):
Medtr1g088410

Cytoskeleton organisation > microtubular network > microtubule Tubulin heterodimer formation > gamma-Tubulin Ring Complex (gamma-TuRC) > component GCP5 (1):
- Medtr3g101230

Cytoskeleton organisation > microtubular network > microtubule Tubulin heterodimer formation > gamma-Tubulin Ring Complex (gamma-TuRC) > component GCP6 (1):
Medtr5g004880

Cytoskeleton organisation > microtubular network > microtubule Tubulin heterodimer formation > gamma-Tubulin Ring Complex (gamma-TuRC) > regulatory component GCP-WD/NEDD1 (1):
- Medtr5g081240
